# Protein biosynthesis > ribosome biogenesis > small ribosomal subunit (SSU) > SSU proteome > component RPS14

Organism: Petunia axillaris
Source: MapMan bin assignment (PLAZA 5.0)

Genes assigned to this bin (3):
- Peaxi162Scf00069g00079
- Peaxi162Scf00096g00714
- Peaxi162Scf00146g00084

Identifier: 17.1.3.1.15
Parent bin: Protein biosynthesis > ribosome biogenesis > small ribosomal subunit (SSU) > SSU proteome
